Coenzyme metabolism > NAD/NADP biosynthesis > de-novo pathway
Triticum turgidum, MapMan bin assignment (PLAZA 5.0)

Identifier: 7.9.1
Parent bin: Coenzyme metabolism > NAD/NADP biosynthesis
Child terms with annotated genes: Coenzyme metabolism > NAD/NADP biosynthesis > de-novo pathway > aspartate oxidase (2); Coenzyme metabolism > NAD/NADP biosynthesis > de-novo pathway > quinolinate synthase (1); Coenzyme metabolism > NAD/NADP biosynthesis > de-novo pathway > quinolinate phosphoribosyl transferase (1)

Coenzyme metabolism > NAD/NADP biosynthesis > de-novo pathway > aspartate oxidase (2):
TRITD6Av1G027400 TRITD6Bv1G040950

Coenzyme metabolism > NAD/NADP biosynthesis > de-novo pathway > quinolinate synthase (1):
TRITD5Bv1G056020

Coenzyme metabolism > NAD/NADP biosynthesis > de-novo pathway > quinolinate phosphoribosyl transferase (1):
TRITD5Bv1G185050
